Hormone ligand-binding receptors

Organism: Mus musculus
Source: Reactome R-MMU-375281

Inferred computationally, by protein orthology, from the curated human pathway; names of forms and residue numbers follow that pathway's proteins.

Parent pathway: Class A/1 (Rhodopsin-like receptors)

PMID: 11750726, 11861490, 11917095, 11943741

Steps (the source gives no order):

Step 1: Follicle-stimulating hormone receptor can bind FSH
Equation: FSHR [plasma membrane] + Follitropin [extracellular region] → FSHR:Follitropin [plasma membrane]
Where:
  Follitropin = complex of CGA {glycosylated residue at 76, glycosylated residue at 102}, FSHB
  FSHR:Follitropin = complex of FSHR, Follitropin
PMID: 1709010, 12039074

Step 2: GNRHR binds GNRH1,2
Equation: GNRH1(24-33) [extracellular region] + GNRHR [plasma membrane] → GNRHR:GNRH1,2 [plasma membrane]
Where:
  GNRHR:GNRH1,2 = complex of GNRH1(24-33), GNRHR
PMID: 9419371, 1333190, 6090951
Leads on, in another pathway, to: Liganded Gq-activating GPCRs bind inactive heterotrimeric Gq (in G alpha (q) signalling events)

Step 3: Luteinizing hormone receptor can bind LH
Equation: LHCGR [plasma membrane] + glyco-Lutropin [extracellular region] → LH receptor:LH [plasma membrane]
Where:
  glyco-Lutropin = complex of CGA {glycosylated residue at 76, glycosylated residue at 102}, LHB {glycosylated residue at 50}
  LH receptor:LH = complex of LHCGR, glyco-Lutropin
PMID: 8702611, 2244890, 1922095

Step 4: TSHR binds TSH/Thyrostimulin
Equation: TSHR [plasma membrane] + Thyrotropin, Thyrostimulin [extracellular region] → TSHR:Thyrotropin [plasma membrane]
Enzyme or catalyst: TSHR [plasma membrane], thyroid-stimulating hormone receptor activity
Where:
  Thyrotropin, Thyrostimulin = any of Thyrotropin, Thyrostimulin
  Thyrotropin = complex of CGA {glycosylated residue at 76, glycosylated residue at 102}, TSHB
  Thyrostimulin = complex of GPHB5, GPHA2
  TSHR:Thyrotropin = complex of TSHR, Thyrotropin, Thyrostimulin
PMID: 25303483, 26799472, 26260781, 23154162, 8188646, 32111150, 38194289, 36187113, 27273257, 12045258, 2558651, 32845332

Step 5: GNRHR binds GNRHR peptide agonists
Equation: GNRHR peptide agonists [extracellular region] + GNRHR [plasma membrane] → GNRHR:GNRHR peptide agonists [plasma membrane]
Where:
  GNRHR peptide agonists = any of CL 118532 (1177), HOE 766 (3860), TAP-144 (1175), goserelin (3879), histrelin (3884), nafarelin (3902)
  GNRHR:GNRHR peptide agonists = complex of GNRHR peptide agonists, GNRHR
PMID: 11726197, 26774084, 33745030, 17095587, 31309882, 26398856, 23290320, 33301485, 29946962

Step 6: GNRHR binds GNRHR peptide antagonists
Equation: GNRHR peptide antagonists [extracellular region] + GNRHR [plasma membrane] → GNRHR:GNRHR peptide antagonists [plasma membrane]
Where:
  GNRHR peptide antagonists = any of SB-075 (1190), FE200486 (5585), R 3827 (1188), ganirelix (3877)
  GNRHR:GNRHR peptide antagonists = complex of GNRHR peptide antagonists, GNRHR
PMID: 9300077, 27126581, 21188095, 25811175, 7649152, 11679902, 16985933

Step 7: GNRHR binds chemical antagonists
Equation: GNRHR chemical antagonists [extracellular region] + GNRHR [plasma membrane] → GNRHR:GNRHR chemical antagonists [plasma membrane]
Where:
  GNRHR chemical antagonists = any of elagolix, relugolix, linzagolix
  elagolix = elagolix [Guide to Pharmacology:8362]
  relugolix = relugolix [Guide to Pharmacology:5586]
  linzagolix = Linzagolix [PubChem Compound:16656889]
  GNRHR:GNRHR chemical antagonists = complex of GNRHR chemical antagonists, GNRHR
PMID: 32505383, 31434540, 29889764, 32507315, 32469183, 21657270, 31461087, 19006286, 30194661

Participating genes (21): 1175, 1177, 1188, 1190, 3860, 3877, 3879, 3884, 3902, 5585, Cga, Fshb, Fshr, Gnrh1, Gnrhr, Gpha2, Gphb5, Lhb, Lhcgr, Tshb, Tshr